GDP-alpha-D-mannose biosynthesis in Halomonas stenophila

Class: Nucleotide-sugar biosynthesis. Proteins placed by automatic annotation (unreviewed entries).

Sub-pathway: GDP-alpha-D-mannose from alpha-D-mannose 1-phosphate (GTP route)
Step 1 of 1: mannose-1-phosphate guanylyltransferase (EC 2.7.7.13). Genes: FHR97_000575 (A0A7W5ESX6)
  alpha-D-mannose 1-phosphate + GTP + H(+) = GDP-alpha-D-mannose + diphosphate [RHEA:15229]
